Organism: Thiorhodococcus mannitoliphagus. Proteins placed by automatic annotation (unreviewed entries).

Sub-pathway: protoheme from protoporphyrin-IX
Step 1 of 1: protoporphyrin ferrochelatase (EC 4.98.1.1); coproporphyrin ferrochelatase (EC 4.99.1.9). Genes: hemH (G3480_03085, A0A6P1DUC9)
  heme b + 2 H(+) = protoporphyrin IX + Fe(2+) [RHEA:22584]
  Fe-coproporphyrin III + 2 H(+) = coproporphyrin III + Fe(2+) [RHEA:49572]

Pathway: protoheme biosynthesis (porphyrin-containing compound metabolism) in Thiorhodococcus mannitoliphagus.
